Pathway: Butanoate metabolism - Syntrophus buswellii
KEGG pathway sbus00650
Organism: Syntrophus buswellii (Prokaryotes > Bacteria > Thermodesulfobacteriota > Syntrophus)
Projected from a reference pathway through KEGG orthologs, so not all of it need apply to this organism.
Only part of this genome's gene assignments is listed here.
Class: Metabolism > Carbohydrate metabolism

## Reactions
- Pyruvate => (S)-2-Acetolactate. (S)-2-Acetolactate + CO2 <=> 2 Pyruvate (R00226, EC 2.2.1.6). Catalysed by acetolactate synthase I/III small subunit: ilvN (ACJ77P_01665), ilvN (ACJ77P_01675).
- Pyruvate => Acetyl-CoA. 2 Reduced ferredoxin + Acetyl-CoA + CO2 + 2 H+ <=> 2 Oxidized ferredoxin + Pyruvate + CoA (R01196, EC 1.2.7.1, 1.2.7.11). Catalysed by 2-oxoglutarate/2-oxoacid ferredoxin oxidoreductase subunit alpha: ACJ77P_10045; 2-oxoisovalerate/pyruvate ferredoxin oxidoreductase gamma subunit: ACJ77P_00470; pyruvate-ferredoxin/flavodoxin oxidoreductase: nifJ (ACJ77P_00980).
- Butanoic acid <=> Butanoylphosphate. ATP + Butanoic acid <=> ADP + Butanoylphosphate (R01688, EC 2.7.2.7). Catalysed by butyrate kinase: buk (ACJ77P_01635).
